D-Alanine metabolism in unclassified Lachnospiraceae (metagenomic species pangenome msp_1123)
Subsystem of Gut microbiome atlas model msp_1123, a genome-scale metabolic model of unclassified Lachnospiraceae (metagenomic species pangenome msp_1123). It holds 3 reactions.
The model file names no subsystems; reactions are grouped by the subsystem or pathway that their identifiers have in BiGG, VMH, KEGG or MetaCyc, so a group may be only a fragment of its pathway.

- L-Alanine <-> D-Alanine in the cytosol. L-Alanine racemase (EC 5.1.1.1), no gene assigned.
- ATP + 2 D-Alanine -> ADP + Phosphate + H+ + Ala-Ala in the cytosol. D-AlanineD-Alanine ligase (ADP-forming) (EC 6.3.2.4), no gene assigned.
- ATP + D-Alanine + (Ribitol phosphate)n <-> PPi + AMP + O-D-Alanyl-poly(ribitol phosphate) in the cytosol. D-Alanine:poly(ribitol phosphate) ligase (AMP-forming) (EC 6.1.1.13), no gene assigned.